Pathway: Biosynthesis of unsaturated fatty acids - Sphaerotilus microaerophilus
KEGG pathway smio01040
Organism: Sphaerotilus microaerophilus (Prokaryotes > Bacteria > Betaproteobacteria > Sphaerotilus)
Projected from a reference pathway through KEGG orthologs, so not all of it need apply to this organism.
Class: Metabolism > Lipid metabolism

[Reactions]
- Palmitoyl-CoA => Hexadecanoic acid. Palmitoyl-CoA + H2O <=> CoA + Hexadecanoic acid (R01274, EC 3.1.2.2, 3.1.2.-). Catalysed by acyl-CoA thioesterase I: tesA (CATMQ487_28020); acyl-CoA thioesterase: CATMQ487_08390.
- Stearoyl-CoA => Oleoyl-CoA. Stearoyl-CoA + 2 Ferrocytochrome b5 + Oxygen + 2 H+ <=> Oleoyl-CoA + 2 Ferricytochrome b5 + 2 H2O (R02222, EC 1.14.19.1). Catalysed by stearoyl-CoA desaturase (Delta-9 desaturase): CATMQ487_44890.
- Palmitoyl-CoA => Palmitoleoyl-CoA. Palmitoyl-CoA + 2 Ferrocytochrome b5 + Oxygen + 2 H+ <=> Palmitoleoyl-CoA + 2 Ferricytochrome b5 + 2 H2O (R12173, EC 1.14.19.1). Catalysed by stearoyl-CoA desaturase (Delta-9 desaturase): CATMQ487_44890.
